Pathway: Alanine, aspartate and glutamate metabolism - Battus philenor (pipe-vine swallowtail)
KEGG pathway bphi00250
Organism: Battus philenor (pipe-vine swallowtail) (Eukaryotes > Animals > Insects > Lepidoptera)
The steps and any description are KEGG's general ones. This genome's genes are matched to them by orthology.
Class: Metabolism > Amino acid metabolism

GABA (gamma-Aminobutyrate) shunt (module M00027, complete in this genome)
Step 1: L-Glutamate => 4-Aminobutanoate. L-Glutamate <=> 4-Aminobutanoate + CO2 (R00261, EC 4.1.1.15). Catalysed by glutamate decarboxylase: Gad1 (137922804).
Step 2: 4-Aminobutanoate <=> Succinate semialdehyde. 4-Aminobutanoate + 2-Oxoglutarate <=> Succinate semialdehyde + L-Glutamate (R01648, EC 2.6.1.19). Catalysed by 4-aminobutyrate aminotransferase / (S)-3-amino-2-methylpropionate transaminase: Gabat (137930235).
Step 3: Succinate semialdehyde => Succinate. Succinate semialdehyde + NAD+ + H2O <=> Succinate + NADH + H+ (R00713, EC 1.2.1.24). Catalysed by succinate-semialdehyde dehydrogenase: Ssadh (137918519).

Further reactions
* L-Glutamate <=> Ammonia + 2-Oxoglutarate. L-Glutamate + NAD+ + H2O <=> 2-Oxoglutarate + Ammonia + NADH + H+ (R00243, EC 1.4.1.3). Catalysed by glutamate dehydrogenase (NAD(P)+): Gdh (137925321), 137926453.
* L-Glutamate <=> Ammonia + 2-Oxoglutarate. L-Glutamate + NADP+ + H2O <=> 2-Oxoglutarate + Ammonia + NADPH + H+ (R00248, EC 1.4.1.3). Catalysed by glutamate dehydrogenase (NAD(P)+): Gdh, 137926453.
* L-Glutamate => L-Glutamine. ATP + L-Glutamate + Ammonia <=> ADP + Orthophosphate + L-Glutamine (R00253, EC 6.3.1.2). Catalysed by glutamine synthetase: 137921735, 137930316, 137930608, 137931122.
* L-Glutamine => Ammonia + L-Glutamate. L-Glutamine + H2O <=> L-Glutamate + Ammonia (R00256, EC 3.5.1.2, 6.3.5.5). Catalysed by glutaminase: GLS (137926559); carbamoyl-phosphate synthase / aspartate carbamoyltransferase / dihydroorotase: rudimentary (137930666).
* L-Glutamine => Carbamoyl phosphate. 2 ATP + L-Glutamine + HCO3- + H2O <=> 2 ADP + Orthophosphate + L-Glutamate + Carbamoyl phosphate (R00575, EC 6.3.5.5). Catalysed by carbamoyl-phosphate synthase / aspartate carbamoyltransferase / dihydroorotase: rudimentary.
* 2-Oxoglutaramate => 2-Oxoglutarate. 2-Oxoglutaramate + H2O <=> 2-Oxoglutarate + Ammonia (R00269, EC 3.5.1.3). Catalysed by omega-amidase: 137923361.
* L-Glutamine => D-Glucosamine 6-phosphate. L-Glutamine + D-Fructose 6-phosphate <=> L-Glutamate + D-Glucosamine 6-phosphate (R00768, EC 2.6.1.16). Catalysed by glutamine---fructose-6-phosphate transaminase (isomerizing): 137929477.
* L-Glutamine => 5-Phosphoribosylamine. 5-Phosphoribosylamine + Diphosphate + L-Glutamate <=> L-Glutamine + 5-Phospho-alpha-D-ribose 1-diphosphate + H2O (R01072, EC 2.4.2.14). Catalysed by amidophosphoribosyltransferase: 137929604.
* (S)-1-Pyrroline-5-carboxylate <=> L-Glutamate. (S)-1-Pyrroline-5-carboxylate + NAD+ + 2 H2O <=> L-Glutamate + NADH + H+ (R00707, EC 1.2.1.88). Catalysed by 1-pyrroline-5-carboxylate dehydrogenase: P5CDh1 (137929361).
* (S)-1-Pyrroline-5-carboxylate <=> L-Glutamate. (S)-1-Pyrroline-5-carboxylate + NADP+ + 2 H2O <=> L-Glutamate + NADPH + H+ (R00708, EC 1.2.1.88). Catalysed by 1-pyrroline-5-carboxylate dehydrogenase: P5CDh1.
* L-Alanine <=> Pyruvate. L-Alanine + 2-Oxoglutarate <=> Pyruvate + L-Glutamate (R00258, EC 2.6.1.2). Catalysed by alanine transaminase: 137919207, 137919433, 137919567.
* L-Alanine => Pyruvate. L-Alanine + Glyoxylate <=> Pyruvate + Glycine (R00369, EC 2.6.1.44). Catalysed by alanine-glyoxylate transaminase / (R)-3-amino-2-methylpropionate-pyruvate transaminase: 137919586; alanine-glyoxylate transaminase / serine-glyoxylate transaminase / serine-pyruvate transaminase: Agxt (137933400).
* 2-Oxosuccinamate => Oxaloacetate. 2-Oxosuccinamate + H2O <=> Oxaloacetate + Ammonia (R00348, EC 3.5.1.3). Catalysed by omega-amidase: 137923361.
* L-Aspartate <=> Oxaloacetate. L-Aspartate + 2-Oxoglutarate <=> Oxaloacetate + L-Glutamate (R00355, EC 2.6.1.1). Catalysed by aspartate aminotransferase, cytoplasmic: 137929817, Got1 (137929818); aspartate aminotransferase, mitochondrial: Got2 (137921909).
* D-Aspartate => Oxaloacetate. D-Aspartate + H2O + Oxygen <=> Oxaloacetate + Ammonia + Hydrogen peroxide (R00359, EC 1.4.3.1). Catalysed by D-aspartate oxidase: Daao1 (137924787).
* L-Asparagine => L-Aspartate. L-Asparagine + H2O <=> L-Aspartate + Ammonia (R00485, EC 3.5.1.1). Catalysed by L-asparaginase / beta-aspartyl-peptidase: 137932098, 137932178.
* L-Aspartate <=> L-Asparagine. ATP + L-Aspartate + L-Glutamine + H2O <=> AMP + Diphosphate + L-Asparagine + L-Glutamate (R00578, EC 6.3.5.4). Catalysed by asparagine synthase (glutamine-hydrolysing): AsnS (137933673).
* L-Aspartate => N6-(1,2-Dicarboxyethyl)-AMP. GTP + IMP + L-Aspartate <=> GDP + Orthophosphate + N6-(1,2-Dicarboxyethyl)-AMP (R01135, EC 6.3.4.4). Catalysed by adenylosuccinate synthase: Adss (137919649).
* N6-(1,2-Dicarboxyethyl)-AMP => Fumarate. N6-(1,2-Dicarboxyethyl)-AMP <=> Fumarate + AMP (R01083, EC 4.3.2.2). Catalysed by adenylosuccinate lyase: Adsl (137932501).
* L-Aspartate => N-Carbamoyl-L-aspartate. Carbamoyl phosphate + L-Aspartate <=> Orthophosphate + N-Carbamoyl-L-aspartate (R01397, EC 2.1.3.2). Catalysed by carbamoyl-phosphate synthase / aspartate carbamoyltransferase / dihydroorotase: rudimentary.
* L-Aspartate => N-(L-Arginino)succinate. ATP + L-Citrulline + L-Aspartate <=> AMP + Diphosphate + N-(L-Arginino)succinate (R01954, EC 6.3.4.5). Catalysed by argininosuccinate synthase: Ass (137929309).
* N-(L-Arginino)succinate => Fumarate. N-(L-Arginino)succinate <=> Fumarate + L-Arginine (R01086, EC 4.3.2.1). Catalysed by argininosuccinate lyase: Argl (137930376).

Modules complete in this genome
* GABA (gamma-Aminobutyrate) shunt (M00027)
